Organism: Sphingobium cupriresistens LL01. Proteins placed by automatic annotation (unreviewed entries).

Sub-pathway: malonyl-CoA from acetyl-CoA
Step 1 of 1: biotin carboxylase (EC 6.3.4.14). Genes: V473_02985 (A0A0J7Y1A5)
  N(6)-biotinyl-L-lysyl-[protein] + hydrogencarbonate + ATP = N(6)-carboxybiotinyl-L-lysyl-[protein] + ADP + phosphate + H(+) [RHEA:13501]
Step 1 of 1: acetyl-CoA carboxytransferase (EC 2.1.3.15). Genes: accA (V473_12400, A0A0J7XVA2), accD (V473_09595, A0A0J8AVW1)
  N(6)-carboxybiotinyl-L-lysyl-[protein] + acetyl-CoA = N(6)-biotinyl-L-lysyl-[protein] + malonyl-CoA [RHEA:54728]

Pathway: malonyl-CoA biosynthesis (lipid metabolism) in Sphingobium cupriresistens LL01.
